Pathway: Glycerophospholipid metabolism - Streptomyces pluripotens
KEGG pathway splu00564
Organism: Streptomyces pluripotens (Prokaryotes > Bacteria > Actinomycetota > Streptomyces)
Genes are placed on KEGG's reference pathway by orthology. The organism may not use every step.
Class: Metabolism > Lipid metabolism

Phosphatidylethanolamine (PE) biosynthesis, PA => PS => PE (module M00093, complete in this genome):
Step 1: Phosphatidate => CDP-diacylglycerol. CTP + Phosphatidate <=> Diphosphate + CDP-diacylglycerol (R01799, EC 2.7.7.41). Catalysed by phosphatidate cytidylyltransferase: LK06_024430.
Step 2: CDP-diacylglycerol => Phosphatidylserine. CDP-diacylglycerol + L-Serine <=> CMP + Phosphatidylserine (R01800, EC 2.7.8.8). Catalysed by CDP-diacylglycerol---serine O-phosphatidyltransferase: LK06_027830, LK06_015600.
Step 3: Phosphatidylserine => Phosphatidylethanolamine. Phosphatidylserine <=> Phosphatidylethanolamine + CO2 (R02055, EC 4.1.1.65). Catalysed by phosphatidylserine decarboxylase: LK06_027835.

Further reactions:
  Phosphatidylcholine => Choline phosphate + 1,2-Diacyl-sn-glycerol. Phosphatidylcholine + H2O <=> 1,2-Diacyl-sn-glycerol + Choline phosphate (R01312, EC 3.1.4.3). Catalysed by phospholipase C: LK06_000590, LK06_028370, LK06_031235.
  sn-Glycero-3-phosphocholine => sn-Glycerol 3-phosphate + Choline. sn-Glycero-3-phosphocholine + H2O <=> Choline + sn-Glycerol 3-phosphate (R01030, EC 3.1.4.46). Catalysed by glycerophosphoryl diester phosphodiesterase: LK06_003840, LK06_024515, LK06_006705, LK06_004620, LK06_016265, LK06_029770.
  sn-Glycerol 3-phosphate <=> Glycerone phosphate. sn-Glycerol 3-phosphate + NAD+ <=> Glycerone phosphate + NADH + H+ (R00842, EC 1.1.1.94). Catalysed by glycerol-3-phosphate dehydrogenase (NAD(P)+): LK06_024130.
  1-Acyl-sn-glycerol 3-phosphate => Phosphatidate. Phosphatidate + CoA <=> 1-Acyl-sn-glycerol 3-phosphate + Acyl-CoA (R02241, EC 2.3.1.51). Catalysed by 1-acyl-sn-glycerol-3-phosphate acyltransferase: LK06_007485, LK06_005630, LK06_002290, LK06_004625.
  Glycerone phosphate => sn-Glycerol 1-phosphate. sn-Glycerol 1-phosphate + NAD+ <=> Glycerone phosphate + NADH + H+ (R05679, EC 1.1.1.261). Catalysed by glycerol-1-phosphate dehydrogenase [NAD(P)+]: LK06_009785, LK06_028565.
  Glycerone phosphate => sn-Glycerol 1-phosphate. sn-Glycerol 1-phosphate + NADP+ <=> Glycerone phosphate + NADPH + H+ (R05680, EC 1.1.1.261). Catalysed by glycerol-1-phosphate dehydrogenase [NAD(P)+]: LK06_009785, LK06_028565.
  sn-Glycerol 3-phosphate <=> Glycerone phosphate. sn-Glycerol 3-phosphate + NADP+ <=> Glycerone phosphate + NADPH + H+ (R00844, EC 1.1.1.94). Catalysed by glycerol-3-phosphate dehydrogenase (NAD(P)+): LK06_024130.
  sn-Glycerol 3-phosphate <=> Glycerone phosphate. sn-Glycerol 3-phosphate + FAD <=> Glycerone phosphate + FADH2 (R00848, EC 1.1.5.3). Catalysed by glycerol-3-phosphate dehydrogenase: LK06_000465, LK06_005110, LK06_020110.
  Phosphatidylethanolamine => Ethanolamine phosphate + 1,2-Diacyl-sn-glycerol. Phosphatidylethanolamine + H2O <=> 1,2-Diacyl-sn-glycerol + Ethanolamine phosphate (R02052, EC 3.1.4.3). Catalysed by phospholipase C: LK06_000590, LK06_028370, LK06_031235.
  sn-Glycero-3-phosphoethanolamine => Ethanolamine + sn-Glycerol 3-phosphate. sn-Glycero-3-phosphoethanolamine + H2O <=> Ethanolamine + sn-Glycerol 3-phosphate (R01470, EC 3.1.4.46). Catalysed by glycerophosphoryl diester phosphodiesterase: LK06_003840, LK06_024515, LK06_006705, LK06_004620, LK06_016265, LK06_029770.
  CDP-diacylglycerol => Phosphatidylglycerophosphate. CDP-diacylglycerol + sn-Glycerol 3-phosphate <=> CMP + Phosphatidylglycerophosphate (R01801, EC 2.7.8.5). Catalysed by CDP-diacylglycerol---glycerol-3-phosphate 3-phosphatidyltransferase: LK06_024910.
  Phosphatidylglycerol => 1,2-Diacyl-sn-glycerol + 1,2-Diacyl-sn-glycerol. Phosphatidylglycerol + H2O <=> 1,2-Diacyl-sn-glycerol + sn-Glycerol 3-phosphate (R02027, EC 3.1.4.3). Catalysed by phospholipase C: LK06_000590, LK06_028370, LK06_031235.
  CDP-diacylglycerol + Phosphatidylglycerol => Cardiolipin. Phosphatidylglycerol + CDP-diacylglycerol <=> Cardiolipin + CMP (R02030, EC 2.7.8.41). Catalysed by cardiolipin synthase (CMP-forming): LK06_003670.

Modules complete in this genome:
  Phosphatidylethanolamine (PE) biosynthesis, PA => PS => PE (M00093)
